One subsystem of Path2Models BMID000000141837, a genome-scale metabolic model of Caldicellulosiruptor kronotskyensis (strain DSM 18902 / VKM B-2412 / 2002): 7 reactions and 5 genes.
The model assigns no subsystems; reactions are grouped by the KEGG pathway of their KEGG reaction, so a group may be only a fragment of its pathway. Arrows are two-way because the pipeline did not curate directions.

1. 2-polyprenylphenol,NADPH:oxygen oxidoreductase (6-hydroxylating)
   H2O + NADP(+) + 2-Polyprenyl-6-hydroxyphenol <=> H(+) + dioxygen + 2-Polyprenylphenol + NADPH  (intracellular)
   Genes: Calkro_1108

2. R04987, EC 1.14.13.-
   3-(all-trans-octaprenyl)benzene-1,2-diol + H2O + NADP(+) <=> H(+) + 2-octaprenylphenol + dioxygen + NADPH  (intracellular)
   Genes: Calkro_1108

3. R06859, EC 2.1.1.163
   H(+) + Phylloquinone + S-adenosyl-L-homocysteine <=> S-adenosyl-L-methionine + demethylphylloquinone  (intracellular)
   Genes: Calkro_0306

4. S-adenosyl-L-methione:demethylmenaquinone methyltransferase, EC 2.1.1.163
   H(+) + S-adenosyl-L-homocysteine + Menaquinone <=> S-adenosyl-L-methionine + 2-Demethylmenaquinone  (intracellular)
   Genes: Calkro_0306

5. R08774, EC 2.1.1.201
   S-adenosyl-L-homocysteine + 2-Polyprenyl-3-methyl-6-methoxy-1,4-benzoquinone <=> S-adenosyl-L-methionine + 2-Polyprenyl-6-methoxy-1,4-benzoquinone  (intracellular)
   Genes: Calkro_0306

6. methyltransferase, EC 2.1.1.163, 2.1.1.201
   H(+) + S-adenosyl-L-homocysteine + 2-Octaprenyl-3-methyl-6-methoxy-1,4-benzoquinone <=> S-adenosyl-L-methionine + 6-methoxy-2-octaprenyl-1,4-benzoquinone  (intracellular)
   Genes: Calkro_0306

7. L-tyrosine:2-oxoglutarate aminotransferase, EC 2.6.1.1, 2.6.1.5, 2.6.1.57, 2.6.1.9
   2-oxoglutarate + L-tyrosine zwitterion <=> 3-(4-hydroxyphenyl)pyruvate + L-glutamate  (intracellular)
   Genes: Calkro_1569 or Calkro_1233 or Calkro_1807

Subsystem: Ubiquinone and other terpenoid-quinone biosynthesis